Gut microbiome atlas model msp_0366: Reactions with no subsystem (part 2 of 3)
Organism: unclassified Caecibacter (metagenomic species pangenome msp_0366)
536 reactions.

167. myristoyl-glycerol-3-phosphate O-acyltransferase, EC 2.3.1.15
   Glycerol-3-phosphate + Myristoyl-CoA -> CoA + 1-tetradecanoyl-sn-glycerol 3-phosphate  (cytosol)

168. Lysophospholipase L1 (2-acylglycerophosphotidate, n-C14:0) (periplasm), EC 3.1.1.5
   H2O + 1-tetradecanoyl-sn-glycerol 3-phosphate -> H+ + Glycerol-3-phosphate + Myristic acid  (cytosol)

169. isoheptadecanoyl-glycerol-3-phosphate O-acyltransferase, EC 2.3.1.15
   Glycerol-3-phosphate + fa11coa -> CoA + 1-isoheptadecanoyl-sn-glycerol 3-phosphate  (cytosol)

170. isoheptadecanoyl-1-acylglycerol-3-phosphate O-acyltransferase, EC 2.3.1.51
   fa11coa + 1-isoheptadecanoyl-sn-glycerol 3-phosphate -> CoA + 1,2-diisoheptadecanoyl-sn-glycerol 3-phosphate  (cytosol)

171. isoheptadecanoyl-phosphatidate cytidylyltransferase, EC 2.7.7.41
   CTP + 1,2-diisoheptadecanoyl-sn-glycerol 3-phosphate <-> PPi + CDP-1,2-diisoheptadecanoylglycerol  (cytosol)

172. isoheptadecanoyl-CDPdiacylglycerol-serine O-phosphatidyltransferase, EC 2.7.8.8
   L-Serine + CDP-1,2-diisoheptadecanoylglycerol -> CMP + H+ + Diisoheptadecanoylphosphatidylserine  (cytosol)

173. anteisoheptadecanoyl-glycerol-3-phosphate O-acyltransferase, EC 2.3.1.15
   Glycerol-3-phosphate + fa12coa -> CoA + 1-anteisoheptadecanoyl-sn-glycerol 3-phosphate  (cytosol)

174. anteisoheptadecanoyl-1-acylglycerol-3-phosphate O-acyltransferase, EC 2.3.1.51
   fa12coa + 1-anteisoheptadecanoyl-sn-glycerol 3-phosphate -> CoA + 1,2-dianteisoheptadecanoyl-sn-glycerol 3-phosphate  (cytosol)

175. anteisoheptadecanoyl-phosphatidate cytidylyltransferase, EC 2.7.7.41
   CTP + 1,2-dianteisoheptadecanoyl-sn-glycerol 3-phosphate <-> PPi + CDP-1,2-dianteisoheptadecanoylglycerol  (cytosol)

176. anteisoheptadecanoyl-CDPdiacylglycerol-serine O-phosphatidyltransferase, EC 2.7.8.8
   L-Serine + CDP-1,2-dianteisoheptadecanoylglycerol -> CMP + H+ + Dianteisoheptadecanoylphosphatidylserine  (cytosol)

177. isotetradecanoyl-glycerol-3-phosphate O-acyltransferase, EC 2.3.1.15
   Glycerol-3-phosphate + fa1coa -> CoA + 1-isotetradecanoyl-sn-glycerol 3-phosphate  (cytosol)

178. isotetradecanoyl-1-acylglycerol-3-phosphate O-acyltransferase, EC 2.3.1.51
   fa1coa + 1-isotetradecanoyl-sn-glycerol 3-phosphate -> CoA + 1,2-diisotetradecanoyl-sn-glycerol 3-phosphate  (cytosol)

179. isotetradecanoyl-phosphatidate cytidylyltransferase, EC 2.7.7.41
   CTP + 1,2-diisotetradecanoyl-sn-glycerol 3-phosphate <-> PPi + CDP-1,2-diisotetradecanoylglycerol  (cytosol)

180. isotetradecanoyl-CDPdiacylglycerol-serine O-phosphatidyltransferase, EC 2.7.8.8
   L-Serine + CDP-1,2-diisotetradecanoylglycerol -> CMP + H+ + Diisotetradecanoylphosphatidylserine  (cytosol)

181. isopentadecanoyl-glycerol-3-phosphate O-acyltransferase, EC 2.3.1.15
   Glycerol-3-phosphate + fa3coa -> CoA + 1-isopentadecanoyl-sn-glycerol 3-phosphate  (cytosol)

182. isopentadecanoyl-1-acylglycerol-3-phosphate O-acyltransferase, EC 2.3.1.51
   fa3coa + 1-isopentadecanoyl-sn-glycerol 3-phosphate -> CoA + 1,2-diisopentadecanoyl-sn-glycerol 3-phosphate  (cytosol)

183. isopentadecanoyl-phosphatidate cytidylyltransferase, EC 2.7.7.41
   CTP + 1,2-diisopentadecanoyl-sn-glycerol 3-phosphate <-> PPi + CDP-1,2-diisopentadecanoylglycerol  (cytosol)

184. isopentadecanoyl-CDPdiacylglycerol-serine O-phosphatidyltransferase, EC 2.7.8.8
   L-Serine + CDP-1,2-diisopentadecanoylglycerol -> CMP + H+ + Diisopentadecanoylphosphatidylserine  (cytosol)

185. anteisopentadecanoyl-glycerol-3-phosphate O-acyltransferase, EC 2.3.1.15
   Glycerol-3-phosphate + fa4coa -> CoA + 1-anteisopentadecanoyl-sn-glycerol 3-phosphate  (cytosol)

186. anteisopentadecanoyl-1-acylglycerol-3-phosphate O-acyltransferase, EC 2.3.1.51
   fa4coa + 1-anteisopentadecanoyl-sn-glycerol 3-phosphate -> CoA + 1,2-dianteisopentadecanoyl-sn-glycerol 3-phosphate  (cytosol)

187. anteisopentadecanoyl-phosphatidate cytidylyltransferase, EC 2.7.7.41
   CTP + 1,2-dianteisopentadecanoyl-sn-glycerol 3-phosphate <-> PPi + CDP-1,2-dianteisopentadecanoylglycerol  (cytosol)

188. anteisopentadecanoyl-CDPdiacylglycerol-serine O-phosphatidyltransferase, EC 2.7.8.8
   L-Serine + CDP-1,2-dianteisopentadecanoylglycerol -> CMP + H+ + Dianteisopentadecanoylphosphatidylserine  (cytosol)

189. isohexadecanoyl-glycerol-3-phosphate O-acyltransferase, EC 2.3.1.15
   Glycerol-3-phosphate + fa6coa -> CoA + 1-isohexadecanoyl-sn-glycerol 3-phosphate  (cytosol)

190. isohexadecanoyl-1-acylglycerol-3-phosphate O-acyltransferase, EC 2.3.1.51
   fa6coa + 1-isohexadecanoyl-sn-glycerol 3-phosphate -> CoA + 1,2-diisohexadecanoyl-sn-glycerol 3-phosphate  (cytosol)

191. isohexadecanoyl-phosphatidate cytidylyltransferase, EC 2.7.7.41
   CTP + 1,2-diisohexadecanoyl-sn-glycerol 3-phosphate <-> PPi + CDP-1,2-diisohexadecanoylglycerol  (cytosol)

192. isohexadecanoyl-CDPdiacylglycerol-serine O-phosphatidyltransferase, EC 2.7.8.8
   L-Serine + CDP-1,2-diisohexadecanoylglycerol -> CMP + H+ + Diisohexadecanoylphosphatidylserine  (cytosol)

193. myristoyl-1-acylglycerol-3-phosphate O-acyltransferase, EC 2.3.1.51
   Myristoyl-CoA + 1-tetradecanoyl-sn-glycerol 3-phosphate -> CoA + 1,2-ditetradecanoyl-sn-glycerol 3-phosphate  (cytosol)

194. Phospholipase A2 (phosphatidate, n-C14:0) (periplasm), EC 3.1.1.4
   H2O + 1,2-ditetradecanoyl-sn-glycerol 3-phosphate -> H+ + Myristic acid + 1-tetradecanoyl-sn-glycerol 3-phosphate  (cytosol)

195. palmitoyl-1-acylglycerol-3-phosphate O-acyltransferase, EC 2.3.1.51
   Palmitoyl-CoA + 1-hexadecanoyl-sn-glycerol 3-phosphate -> CoA + 1,2-dihexadecanoyl-sn-glycerol 3-phosphate  (cytosol)

196. Phospholipase A2 (phosphatidate, n-C16:0) (periplasm), EC 3.1.1.4
   H2O + 1,2-dihexadecanoyl-sn-glycerol 3-phosphate -> H+ + Palmitate + 1-hexadecanoyl-sn-glycerol 3-phosphate  (cytosol)

197. Phospholipase A2 (phosphatidate, n-C16:1) (periplasm), EC 3.1.1.4
   H2O + 1,2-dihexadec-9-enoyl-sn-glycerol 3-phosphate -> H+ + hexadecenoate + 1-hexadec-9-enoyl-sn-glycerol 3-phosphate  (cytosol)

198. Lysophospholipase L1 (2-acylglycerophosphotidate, n-C16:1) (periplasm), EC 3.1.1.5
   H2O + 1-hexadec-9-enoyl-sn-glycerol 3-phosphate -> H+ + Glycerol-3-phosphate + hexadecenoate  (cytosol)

199. Lysophospholipase L1 (2-acylglycerophosphotidate, n-C14:1) (periplasm), EC 3.1.1.5
   H2O + 1-tetradec-7-enoyl-sn-glycerol 3-phosphate -> H+ + Glycerol-3-phosphate + tetradecenoate  (cytosol)

200. CDP-diacylglycerol synthetase (n-C18:1), EC 2.7.7.41
   CTP + 1,2-dioctadec-11-enoyl-sn-glycerol 3-phosphate <-> PPi + CDP-1,2-dioctadec-11-enoylglycerol  (cytosol)

201. Phosphatidylserine syntase (n-C18:1), EC 2.7.8.8
   L-Serine + CDP-1,2-dioctadec-11-enoylglycerol -> CMP + H+ + phosphatidylserine dioctadec-11-enoyl  (cytosol)

202. Phosphatidylserine decarboxylase (n-C18:1), EC 4.1.1.65
   2 H+ + phosphatidylserine dioctadec-11-enoyl <-> CO2 + phosphatidylethanolamine dioctadec-11-enoyl  (cytosol)

203. cyclopropane fatty acid synthase (Phosphatidylethanolamine, n-C18:0), EC 2.1.1.79
   2 S-Adenosyl-L-methionine + phosphatidylethanolamine dioctadec-11-enoyl -> 2 S-Adenosyl-homocysteine + 3 H+ + cyclopropane phosphatidylethanolamine dioctadec-11,12-cyclo-anoyl  (cytosol)

204. Phospholipase A1 (phosphatidylethanolamine, n-C18:1) (periplasm), EC 3.1.1.32
   H2O + phosphatidylethanolamine dioctadec-11-enoyl -> H+ + octadecenoate + 2-Acyl-sn-glycero-3-phosphoethanolamine octadec-11-enoyl  (cytosol)

205. Lysophospholipase L2 (2-acylglycerophosphoethanolamine, n-C18:1), EC 3.1.1.5
   H2O + 2-Acyl-sn-glycero-3-phosphoethanolamine octadec-11-enoyl -> H+ + Glycerophosphoethanolamine + octadecenoate  (cytosol)

206. Phospholipase A2 (phosphatidylethanolamine, n-C18:1) (periplasm), EC 3.1.1.4
   H2O + phosphatidylethanolamine dioctadec-11-enoyl -> H+ + L-2-Lysophosphatidylethanolamine + octadecenoate  (cytosol)

207. Phospholipase A1 (phosphatidate, n-C18:1) (periplasm), EC 3.1.1.32
   H2O + 1,2-dioctadec-11-enoyl-sn-glycerol 3-phosphate -> H+ + octadecenoate + 2-octadec-11-enoyl-sn-glycerol 3-phosphate  (cytosol)

208. Lysophospholipase L2 (2-acylglycerophosphotidate, n-C18:1), EC 3.1.1.5
   H2O + 2-octadec-11-enoyl-sn-glycerol 3-phosphate -> H+ + Glycerol-3-phosphate + octadecenoate  (cytosol)

209. Phospholipase A2 (phosphatidate, n-C18:1) (periplasm), EC 3.1.1.4
   H2O + 1,2-dioctadec-11-enoyl-sn-glycerol 3-phosphate -> H+ + octadecenoate + 1-octadec-11-enoyl-sn-glycerol 3-phosphate  (cytosol)

210. Phospholipase A1 (phosphatidate, n-C14:1) (periplasm), EC 3.1.1.32
   H2O + 1,2-ditetradec-7-enoyl-sn-glycerol 3-phosphate -> H+ + tetradecenoate + 2-tetradec-7-enoyl-sn-glycerol 3-phosphate  (cytosol)

211. Lysophospholipase L2 (2-acylglycerophosphotidate, n-C14:1), EC 3.1.1.5
   H2O + 2-tetradec-7-enoyl-sn-glycerol 3-phosphate -> H+ + Glycerol-3-phosphate + tetradecenoate  (cytosol)

212. Phospholipase A2 (phosphatidate, n-C14:1) (periplasm), EC 3.1.1.4
   H2O + 1,2-ditetradec-7-enoyl-sn-glycerol 3-phosphate -> H+ + tetradecenoate + 1-tetradec-7-enoyl-sn-glycerol 3-phosphate  (cytosol)

213. 1-tetradecanoyl-sn-glycerol 3-phosphate O-acyltransferase (n-C12:0), EC 2.3.1.51
   Dodecanoyl-ACP + 1-dodecanoyl-sn-glycerol 3-phosphate -> ACP + 1,2-didodecanoyl-sn-glycerol 3-phosphate  (cytosol)

214. Phospholipase A1 (phosphatidate, n-C12:0) (periplasm), EC 3.1.1.32
   H2O + 1,2-didodecanoyl-sn-glycerol 3-phosphate -> H+ + ddca + 2-dodecanoyl-sn-glycerol 3-phosphate  (cytosol)

215. Lysophospholipase L2 (2-acylglycerophosphotidate, n-C12:0), EC 3.1.1.5
   H2O + 2-dodecanoyl-sn-glycerol 3-phosphate -> H+ + Glycerol-3-phosphate + ddca  (cytosol)

216. Phospholipase A2 (phosphatidate, n-C12:0) (periplasm), EC 3.1.1.4
   H2O + 1,2-didodecanoyl-sn-glycerol 3-phosphate -> H+ + ddca + 1-dodecanoyl-sn-glycerol 3-phosphate  (cytosol)

217. Lysophospholipase L1 (2-acylglycerophosphotidate, n-C12:0) (periplasm), EC 3.1.1.5
   H2O + 1-dodecanoyl-sn-glycerol 3-phosphate -> H+ + Glycerol-3-phosphate + ddca  (cytosol)

218. Lysophospholipase L2 (2-acylglycerophosphoethanolamine, n-C18:0), EC 3.1.1.5
   H2O + 2-Acyl-sn-glycero-3-phosphoethanolamine (n-C18:0) -> H+ + Glycerophosphoethanolamine + ocdca  (cytosol)

219. phosphopantothenate-cysteine ligase, EC 6.3.2.5
   CTP + L-Cysteine + 4-phosphopantothenate -> Phosphate + H+ + CDP + (R)-4'-Phosphopantothenoyl-L-cysteine  (cytosol)

220. peptide-L-methionine:thioredoxin-disulfide S-oxidoreductase, EC 1.8.4.11
   H2O + trdox + Peptide-L-methionine <-> trdrd + Peptide-L-methionine (S)-S-oxide  (cytosol)

221. 2'-Deoxyribonucleoside diphosphate:oxidized-thioredoxin, EC 1.17.4.1
   trdrd + Ribonucleoside diphosphate -> H2O + 2'-Deoxyribonucleoside diphosphate + trdox  (cytosol)

222. peptide-methionine:thioredoxin-disulfide S-oxidoreductase, EC 1.8.4.12
   H2O + trdox + Peptide-L-methionine <-> trdrd + Peptide-L-methionine (R)-S-oxide  (cytosol)

223. 2'-Deoxyribonucleoside triphosphate:oxydized-thioredoxin, EC 1.17.4.2
   Ribonucleoside triphosphate + trdrd -> H2O + 2'-Deoxyribonucleoside triphosphate + trdox  (cytosol)

224. L-methionine:thioredoxin-disulfide S-oxidoreductase [L-methionine, EC 1.8.4.14
   H2O + L-Methionine + trdox <-> trdrd + L-Methionine (R)-S-oxide  (cytosol)

225. acetyl-phosphate ammonia:thioredoxin disulfide, EC 1.21.4.2
   Phosphate + Glycine + 2 H+ + trdrd -> H2O + NH3 + Acetylphosphate + trdox  (cytosol)

226. acetyl-phosphate methylamine:thioredoxin disulfide, EC 1.21.4.3
   H2O + Methanamine + Acetylphosphate + trdox <-> Phosphate + 2 H+ + Sarcosine + trdrd  (cytosol)

227. acetyl-phosphate trimethylamine:thioredoxin disulfide, EC 1.21.4.4
   Phosphate + 2 H+ + BET + trdrd -> H2O + Acetylphosphate + (CH3)3N + trdox  (cytosol)

228. Ferredoxin:NADP+ oxidoreductase, EC 1.18.1.2
   NADP + H+ + Reducedferredoxin <-> NADPH + Oxidizedferredoxin  (cytosol)

229. Hydrogen-sulfide:ferredoxin oxidoreductase, EC 1.8.7.1
   3 H2O + Selenide + 6 Oxidizedferredoxin <-> 6 H+ + Selenite + 6 Reducedferredoxin  (cytosol)

230. 3-(indol-3-yl)pyruvate:ferredoxin oxidoreductase, EC 1.2.7.8
   CO2 + H+ + S-2-(Indol-3-yl)acetyl-CoA + Reducedferredoxin -> CoA + Indolepyruvate + Oxidizedferredoxin  (cytosol)

231. Acetamide amidohydrolase, EC 3.5.1.4
   H2O + Acetamide -> NH3 + Acetate  (cytosol)

232. ATP:D-fructose 6-phosphotransferase, EC 2.7.1.1, 2.7.1.4
   ATP + D-Fructose -> ADP + D-fructose-6-phosphate  (cytosol)

233. Glycerophosphodiester glycerophosphohydrolase, EC 3.1.4.46
   H2O + Glycerophosphodiester -> Alcohol + Glycerol-3-phosphate  (cytosol)

234. thiol-containing-reductant:hydroperoxide oxidoreductase, EC 1.11.1.15
   H2O + Alcohol + R-S-S-R -> 2 RSH + ROOH  (cytosol)

235. thiol-containing-reductant:hydroperoxide oxidoreductase, EC 1.11.1.15
   2 RSH + ROOH <-> H2O + ROH + R-S-S-R  (cytosol)

236. Glycerone phosphate phosphohydrolase (alkaline optimum), EC 3.1.3.1
   H2O + Glycerone-phosphate -> Phosphate + H+ + Glycerone  (cytosol)

237. Dethiobiotin:sulfur sulfurtransferase, EC 2.8.1.6
   2 S + Dethiobiotin -> BIOT + H2S  (cytosol)

238. Biotin:apo-[acetyl-CoA:carbondioxide ligase (ADP-forming)] ligase, EC 6.3.4.15
   ATP + H+ + BIOT + Apo-[acetyl-CoA carboxylase] -> PPi + AMP + Holo-[acetyl-CoA carboxylase]  (cytosol)

239. D-Galactose:NAD+ 1-oxidoreductase, EC 1.1.1.21
   NADH + Dulcose -> NAD + 3 H+ + Galactose  (cytosol)

240. aldose-1-epimerase, EC 5.1.3.3
   beta D-Galactose <-> Galactose  (cytosol)

241. D-Galactose:NADP+ 1-oxidoreductase, EC 1.1.1.21
   NADPH + Dulcose -> NADP + 3 H+ + Galactose  (cytosol)

242. sn-Glycero-3-phospho-1-inositol glycerophosphohydrolase, EC 3.1.4.44, 3.1.4.46
   H2O + sn-glycero-3-Phospho-1-inositol -> Glycerol-3-phosphate + L-Inositol  (cytosol)

243. 5-Methyltetrahyfrofolate:(acceptor) oxidoreductase, EC 1.5.1.20, 1.7.99.5
   5-10-Methylenetetrahydrofolate + FADH2 <-> FAD + 5-Methyltetrahydrofolate  (cytosol)

244. S-(5-deoxy-D-ribos-5-yl)-L-homocysteine homocysteine-lyase, EC 4.4.1.21
   H2O + S-Ribosylhomocysteine -> D-Ribose + Homocysteine  (cytosol)

245. N-D-ribosylpurine ribohydrolase, EC 3.2.2.1
   H2O + Nebularine <-> D-Ribose + Purine  (cytosol)

246. Purine nucleoside:orthophosphate ribosyltransferase, EC 2.4.2.1
   Phosphate + H+ + Nebularine <-> Purine + Ribose 1-phosphate  (cytosol)

247. Pyrimidine-nucleoside:orthophosphate alpha-D-ribosyltransferase, EC 2.4.2.2
   Phosphate + N-D-Ribosylpyrimidine <-> Pyrimidine + Ribose 1-phosphate  (cytosol)

248. citrate hydro-lyase, EC 4.2.1.3
   Citrate <-> Isocitrate  (cytosol)

249. ATP:cellobiose 6-phosphotransferase, EC 2.7.1.85
   ATP + CELB -> ADP + cellobiose 6-phoshate  (cytosol)

250. Lactose 6-phosphate galactohydrolase, EC 3.2.1.23
   H2O + Lactose-6-phosphate -> Phosphate + H+ + LACT  (cytosol)

251. Lactose galactohydrolase, EC 3.2.1.108, 3.2.1.23
   H2O + LACT -> D-Glucose + Galactose  (cytosol)

252. Amylomaltase (maltohexaose), EC 2.4.1.25
   Maltose + Maltohexaose <-> D-Glucose + Maltoheptaose  (cytosol)

253. Glucokinase, EC 2.7.1.2
   ATP + D-Glucose -> ADP + beta-D-Glucose 6-phosphate  (cytosol)

254. beta-glucosidase (methyl-alpha-D-glucoside), EC 3.2.1.21
   H2O + alpha-Methyl-D-glucoside <-> D-Glucose + Methanol  (cytosol)

255. beta-glucosidase, EC 3.2.1.21
   H2O + beta-Methylglucoside <-> D-Glucose + Methanol  (cytosol)

256. Protein-L-glutamate-O4-methyl-ester acylhydrolase, EC 3.1.1.61
   H2O + Protein glutamate methyl ester <-> H+ + Methanol + Protein glutamate  (cytosol)

257. S-Adenosyl-L-methionine:protein-L-glutamate O-methyltransferase, EC 2.1.1.80
   S-Adenosyl-L-methionine + Protein glutamate -> S-Adenosyl-homocysteine + Protein glutamate methyl ester  (cytosol)

258. butanoate:NAD+ delta2-oxidoreductase, EC 1.3.1.31
   NADH + H+ + 2-Butenoate -> NAD + Butyrate  (cytosol)

259. Dihydrolipoamide:NAD+ oxidoreductase, EC 1.8.1.4
   NAD + Dihydrolipoamide <-> NADH + H+ + Lipoamide  (cytosol)

260. Isomaltose 6-alpha-D-glucanohydrolase, EC 3.2.1.10
   H2O + Brachiose -> 2 D-Glucose  (cytosol)

261. 3-Hydroxy-2-methylpropanoate:NAD+ oxidoreductase, EC 1.1.1.31, 1.1.1.35
   NADH + H+ + 3-Oxo-2-methylpropanoate -> NAD + 3-Hydroxyisobutyrate  (cytosol)

262. succinyl-CoA:3-hydroxy-3-methylglutarate CoA-transferase, EC 2.8.3.13
   Succinyl-CoA + Meglutol <-> Succinate + HMG-CoA  (cytosol)

263. Pyrimidine-5'-nucleotide phosphoribo(deoxyribo)hydrolase, EC 3.2.2.10
   H2O + Pyrimidine 5'-nucleotide -> 3 H+ + ribose-5-phosphate + Pyrimidine  (cytosol)

264. L-Arabinono-1,5-lactone lactonohydrolase, EC 3.1.1.17
   H2O + L-Arabinono-1,5-lactone -> H+ + L-Arabinonate  (cytosol)

265. Lactaldehyde:NAD+ 1-oxidoreductase, EC 1.1.1.21
   NADH + H+ + 2-Oxopropanal -> NAD + Lactaldehyde  (cytosol)

266. Propane-1,2-diol:NAD+ 1-oxidoreductase, EC 1.1.1.21
   NADPH + H+ + Lactaldehyde -> NADP + 1,2-Propanediol  (cytosol)

267. ATP:D-hexose 6-phosphotransferase, EC 2.7.1.1
   ATP + D-Hexose -> ADP + D-Hexose 6-phosphate  (cytosol)

268. D-O-Phosphoserine phosphohydrolase, EC 3.1.3.3
   H2O + D-O-Phosphoserine -> Phosphate + H+ + D-Serine  (cytosol)

269. ATP:D-hexose 6-phosphotransferase, EC 2.7.1.1
   ATP + Sorbitol -> ADP + Sorbitol 6-phosphate  (cytosol)

270. 2-Propyn-1-al:NAD+ oxidoreductase, EC 1.2.1.3
   H2O + NAD + 2-Propyn-1-al -> NADH + 2 H+ + Propynoate  (cytosol)

271. dTDPglucose 4-epimerase, EC 5.1.3.2
   dTDPglucose <-> dTDP-galactose  (cytosol)

272. 2-Acetolactate methylmutase, EC 5.4.99.3, 1.1.1.86
   2-Oxo-3-hydroxyisovalerate -> ALCTT  (cytosol)

273. 3'-Ribonucleotide phosphohydrolase, EC 3.1.3.6
   H2O + 3'-Ribonucleotide -> Phosphate + H+ + Ribonucleoside  (cytosol)

274. 1-Palmitoylglycerol-3-phosphate:NADP+ oxidoreductase, EC 1.1.1.101
   NADPH + H+ + Palmitoylglycerone phosphate -> NADP + 1-Palmitoylglycerol 3-phosphate  (cytosol)

275. Nucleoside-2',3'-cyclic-phosphate 3'-nucleotidohydrolase, EC 3.1.4.16
   H2O + 2',3'-Cyclic nucleotide -> Nucleoside 3'-phosphate  (cytosol)

276. Galactosylglycerol galactohydrolase, EC 3.2.1.23
   H2O + Galactosylglycerol -> Glycerol + Galactose  (cytosol)

277. (S,S)-Butane-2,3-diol:NAD+ oxidoreductase, EC 1.1.1.76
   NAD + (S,S)-2,3-Butanediol <-> NADH + H+ + (S)-Acetoin  (cytosol)

278. N-Acetylmuramoyl-Ala amidohydrolase, EC 3.5.1.28
   H2O + N-Acetylmuramoyl-Ala <-> L-Alanine + N-Acetyl-D-muramoate  (cytosol)

279. g-glutamyltransferase, EC 2.3.2.2
   L-Alanine + GSH <-> Cys-Gly + 5-L-Glutamyl-L-alanine  (cytosol)

280. N-Acetylmuramoyl-Ala amidohydrolase, EC 3.5.1.28
   H2O + N-Acetylmuramoyl-Ala <-> L-Alanine + N-Acetylmuramate  (cytosol)

281. Trihexosylceramide N-acetylhexosaminohydrolase, EC 3.2.1.52
   H2O + Globoside -> N-Acetyl-D-chondrosamine + Trihexosylceramide  (cytosol)

282. 3-Phospho-D-erythronate hydro-lyase, EC 4.2.1.11
   3-Phospho-D-erythronate <-> H2O + Phosphoenol-4-deoxy-3-tetrulosonate  (cytosol)

283. (S)-4-Amino-5-oxopentanoate:NADP+ 5-oxidoreductase, EC 1.2.1.41
   NADP + Phosphate + L-Glutamate1-semialdehyde <-> NADPH + L-Glutamyl 1-phosphate  (cytosol)

284. Glycoprotein-N-acetyl-D-glucosaminyl-phospho-D-mannose, EC 3.1.4.45
   H2O + Glycoprotein N-acetyl-D-glucosaminyl-phospho-D-mannose -> N-Acetyl-D-glucosamine + Glycoprotein phospho-D-mannose  (cytosol)

285. Glycodeoxycholate amidohydrolase, EC 3.5.1.24
   H2O + Glycodeoxycholate <-> Glycine + Deoxycholate  (cytosol)

286. Taurodeoxycholate amidohydrolase, EC 3.5.1.24
   H2O + Taurodeoxycholate <-> Taurine + Deoxycholate  (cytosol)

287. rxn03129, EC 1.3.99.-
   FADH2 + 3alpha,7alpha-Dihydroxy-5beta-cholest-24-enoyl-CoA -> FAD + 3alpha,7alpha-Dihydroxy-5beta-cholestanoyl-CoA  (cytosol)

288. rxn03148, EC 1.3.99.-
   FADH2 + 3alpha,7alpha,12alpha-Trihydroxy-5beta-cholest-24-enoyl-CoA -> FAD + 3alpha,7alpha,12alpha-Trihydroxy-5beta-cholestanoyl-CoA  (cytosol)

289. ATP:L-methione S-adenosyltransferase, EC 2.5.1.6
   H2O + ATP + Selenomethionine <-> Phosphate + PPi + Se-Adenosylselenomethionine  (cytosol)

290. dTDP-6-deoxy-L-mannose:NADP+ 4-oxidoreductase, EC 1.1.1.133
   NADPH + H+ + GDP-4-oxo-L-rhamnose -> NADP + GDP-L-rhamnose  (cytosol)

291. 4-Carboxy-4-hydroxy-2-oxoadipate hydro-lyase, EC 4.2.1.80
   4-Carboxy-4-hydroxy-2-oxoadipate <-> H2O + 4-Carboxy-2-oxo-3-hexenedioate  (cytosol)

292. rxn03282, EC 1.1.1.1
   NAD + 5beta-Cholestane-3alpha,7alpha,26-triol <-> NADH + H+ + 3alpha,7alpha-Dihydroxy-5beta-cholestan-26-al  (cytosol)

293. 3alpha,7alpha-Dihydroxy-5beta-cholestan-26-al:NAD+ oxidoreductase, EC 1.2.1.3
   H2O + NAD + 3alpha,7alpha-Dihydroxy-5beta-cholestan-26-al -> NADH + 2 H+ + 3alpha,7alpha-Dihydroxy-5beta-cholestanate  (cytosol)

294. ATP:adenylylsulfate 3'-phosphotransferase, EC 2.7.1.25
   ATP + Adenylylselenate <-> ADP + H+ + 3'-Phosphoadenylylselenate  (cytosol)

295. Se-Adenosylselenohomocysteine hydrolase, EC 3.3.1.1
   H2O + Se-Adenosylselenohomocysteine <-> Adenosine + Selenohomocysteine  (cytosol)

296. Bilirubin beta-diglucuronide glucuronosohydrolase, EC 3.2.1.31
   2 H2O + 4 H+ + Bilirubin-bisglucuronoside -> 2 Glucuronate + D-Urobilinogen  (cytosol)

297. Bilirubin beta-diglucuronide glucuronosohydrolase, EC 1.-.-.-, 3.2.1.31
   2 H2O + 6 H+ + Bilirubin-bisglucuronoside + Donor <-> 2 Glucuronate + D-Urobilinogen + Oxidized donor  (cytosol)

298. donor:hydrogen-peroxide oxidoreductase, EC 1.11.1.7, 1.11.1.16
   H2O2 + Donor <-> 2 H2O + Oxidized donor  (cytosol)

299. Undecaprenyl-diphospho-N-acetylmuramoyl-(N-acetylglucosamine)-, EC 6.3.1.2
   ATP + NH3 + Undecaprenyl-diphospho-N-acetylmuramoyl--N-acetylglucosamine-L-ala-D-glu-meso-2-6-diaminopimeloyl-D-ala-D-ala -> ADP + Phosphate + H+ + Undecaprenyl-diphospho-N-acetylmuramoyl-(N-acetylglucosamine)-L-alanyl-D-glutaminyl-meso-2,6-diaminopimeloyl-D-alanyl-D-alanine  (cytosol)

300. Gal-beta1->3GalNAc-beta1->4Gal-beta1->4Glc-beta1->1'Cer, EC 3.2.1.23
   H2O + GA1 -> Galactose + GA2  (cytosol)

301. beta-D-Galactosyl-1,4-beta-D-glucosylceramide, EC 3.2.1.52
   H2O + GA2 -> N-Acetyl-D-chondrosamine + LacCer  (cytosol)

302. Acylneuraminyl hydrolase, EC 3.2.1.18
   H2O + GQ1 -> Neu5Ac + GT1b  (cytosol)

303. rxn03467, EC 3.2.1.18
   H2O + GT1b -> Neu5Ac + GD1b  (cytosol)

304. rxn03548, EC 1.1.1.1
   trans-3-Chloro-2-propene-1-ol -> 2 H+ + 3-Chloroallyl aldehyde  (cytosol)

305. ADPglucose:sn-glycerol-3-phosphate 2-beta-D-glucosyltransferase, EC 1.2.1.3
   H2O + 3-Chloroallyl aldehyde -> 3 H+ + cis-3-Chloroacrylic acid  (cytosol)

306. rxn03549, EC 1.1.1.1
   cis-3-Chloro-2-propene-1-ol -> 2 H+ + 3-Chloroallyl aldehyde  (cytosol)

307. rxn03609, EC 4.2.1.80
   H2O + 2-Oxohex-trans-4-enoate -> 4-Hydroxy-2-oxohexanoate  (cytosol)

308. trans-hexaprenyltranstransferase, EC 2.5.1.30
   Isopentenyldiphosphate + all-trans-Hexaprenyl diphosphate -> PPi + all-trans-Heptaprenyl diphosphate  (cytosol)

309. (R)-2-Hydroxyacid:NADP+ oxidoreductase, EC 1.1.1.272
   NADP + (S)-3-Sulfolactate <-> NADPH + H+ + 3-Sulfopyruvate  (cytosol)

310. nitric oxide, NAD(P)H2:oxygen oxidoreductase, EC 1.14.12.17
   NADH + 2 O2 + 2 NO -> NAD + H+ + 2 Nitrate  (cytosol)

311. nitric oxide, NADPH2:oxygen oxidoreductase, EC 1.14.12.17
   NADPH + 2 O2 + 2 NO -> NADP + H+ + 2 Nitrate  (cytosol)

312. L-iditol:NAD+ 2-oxidoreductase, EC 1.1.1.14
   NADH + H+ + L-Sorbose -> NAD + L-Iditol  (cytosol)

313. CoA:NADP+ oxidoreductase, EC 1.8.1.14
   NADPH + H+ + CoA-disulfide -> NADP + 2 CoA  (cytosol)

314. di-trans,poly-cis-decaprenyl-diphosphate:isopentenyl-diphosphate, EC 2.5.1.31
   Isopentenyldiphosphate + all trans Decaprenyl diphosphate -> PPi + Bactoprenyl diphosphate  (cytosol)

315. murein polymerizing transglycosylase 2 (three linked units)
   Undecaprenyl-diphospho-N-acetylmuramoyl--N-acetylglucosamine-L-ala-D-glu-meso-2-6-diaminopimeloyl-D-ala-D-ala + two linked disacharide pentapeptide murein units (uncrosslinked, middle of chain) <-> Bactoprenyl diphosphate + three linked disacharide pentapeptide murein units (uncrosslinked, middle of chain)  (cytosol)

316. murein crosslinking transpeptidase 1A:(A2pm->D-ala) (periplasm)
   three linked disacharide pentapeptide murein units (uncrosslinked, middle of chain) <-> 2 D-Alanine + three disacharide linked murein units (pentapeptide crosslinked tetrapeptide (A2pm->D-ala) tetrapeptide corsslinked tetrapeptide (A2pm->D-ala)) (middle of chain)  (cytosol)

317. murein D,D-carboxypeptidase (murein5px4p) (periplasm), EC 3.4.16.4
   H2O + two disacharide linked murein units, pentapeptide crosslinked tetrapeptide (A2pm->D-ala) (middle of chain) <-> D-Alanine + two disacharide linked murein units, tetrapeptide corsslinked tetrapeptide (A2pm->D-ala) (middle of chain)  (cytosol)

318. murein D,D-carboxypeptidase (murein5px4px4p) (periplasm), EC 3.4.16.4
   H2O + three disacharide linked murein units (pentapeptide crosslinked tetrapeptide (A2pm->D-ala) tetrapeptide corsslinked tetrapeptide (A2pm->D-ala)) (middle of chain) <-> D-Alanine + three disacharide linked murein units (tetrapeptide crosslinked tetrapeptide (A2pm->D-ala) & tetrapeptide corsslinked tetrapeptide (A2pm->D-ala)) (middle of chain)  (cytosol)

319. murein D,D-carboxypeptidase (murein5p5p) (periplasm), EC 3.4.16.4
   H2O + two linked disacharide pentapeptide murein units (uncrosslinked, middle of chain) <-> D-Alanine + two linked disacharide pentapeptide and tetrapeptide murein units (uncrosslinked, middle of chain)  (cytosol)

320. murein D,D-carboxypeptidase (murein5p4p) (periplasm), EC 3.4.16.4
   H2O + two linked disacharide pentapeptide and tetrapeptide murein units (uncrosslinked, middle of chain) <-> D-Alanine + two linked disacharide tetrapeptide murein units (uncrosslinked, middle of chain)  (cytosol)

321. murein D,D-carboxypeptidase (murein5p3p) (periplasm), EC 3.4.16.4
   H2O + two linked disacharide pentapeptide and tripeptide murein units (uncrosslinked, middle of chain) <-> D-Alanine + two linked disacharide tetrapeptide and tripeptide murein units (uncrosslinked, middle of chain)  (cytosol)

322. murein L,D-carboxypeptidase (murein4p4p) (periplasm), EC 3.4.17.13
   H2O + two linked disacharide tetrapeptide murein units (uncrosslinked, middle of chain) <-> D-Alanine + two linked disacharide tetrapeptide and tripeptide murein units (uncrosslinked, middle of chain)  (cytosol)

323. murein L,D-carboxypeptidase (murein4p3p) (periplasm), EC 3.4.17.13
   H2O + two linked disacharide tetrapeptide and tripeptide murein units (uncrosslinked, middle of chain) <-> D-Alanine + two linked disacharide tripeptide murein units (uncrosslinked, middle of chain)  (cytosol)

324. murein D,D-endopeptidase (murein5px4p) (periplasm)
   H2O + two disacharide linked murein units, pentapeptide crosslinked tetrapeptide (A2pm->D-ala) (middle of chain) <-> two linked disacharide pentapeptide and tetrapeptide murein units (uncrosslinked, middle of chain)  (cytosol)

325. 5'-ribonucleotide phosphohydrolase, EC 3.1.3.5
   H2O + 5'-Ribonucleotide -> Phosphate + H+ + Ribonucleoside  (cytosol)

326. FACOAL140(ISO), EC 6.2.1.3
   ATP + CoA + H+ + fa1 -> PPi + AMP + fa1coa  (cytosol)

327. FACOAL150(anteiso), EC 6.2.1.3
   ATP + CoA + H+ + fa4 -> PPi + AMP + fa4coa  (cytosol)

328. FACOAL150(ISO), EC 6.2.1.3
   ATP + CoA + H+ + fa3 -> PPi + AMP + fa3coa  (cytosol)

329. FACOAL160(ISO), EC 6.2.1.3
   ATP + CoA + H+ + fa6 -> PPi + AMP + fa6coa  (cytosol)

330. FACOAL170(anteiso), EC 6.2.1.3
   ATP + CoA + H+ + fa12 -> PPi + AMP + fa12coa  (cytosol)

331. FACOAL170(ISO), EC 6.2.1.3
   ATP + CoA + H+ + fa11 -> PPi + AMP + fa11coa  (cytosol)

332. Chloride:hydrogen-peroxide oxidoreductase, EC 1.11.1.10
   H2O2 + 2 Cl- + 2 RH <-> 2 H2O + 2 RCl  (cytosol)

333. Acyl-CoA hydrolase, EC 3.1.2.18, 3.1.2.19, 3.1.2.20
   H2O + Acyl-CoA -> CoA + Carboxylic acid + H+  (cytosol)

334. Aldehyde:NAD+ oxidoreductase, EC 1.2.1.3
   H2O + NAD + RCHO -> NADH + Carboxylic acid + 2 H+  (cytosol)

335. 3-Acylpyruvate acylhydrolase, EC 3.7.1.5
   H2O + 3-Acylpyruvate -> Pyruvate + Carboxylic acid + H+  (cytosol)

336. Secondary_alcohol:NAD+ oxidoreductase, EC 1.1.1.1
   NADH + H+ + Ketone -> NAD + Secondary alcohol  (cytosol)

337. primary_alcohol:NADP+ oxidoreductase, EC 1.1.1.2, 1.1.1.71
   NADPH + H+ + RCHO -> NADP + 1-Alcohol  (cytosol)

338. Orthophosphoric-monoester phosphohydrolase (alkaline optimum), EC 3.1.3.1, 3.1.3.2
   H2O + Phosphate monoester -> Phosphate + Alcohol + H+  (cytosol)

339. Dethiobiotin:sulfur sulfurtransferase, EC 2.8.1.6
   2 S-Adenosyl-L-methionine + S + Dethiobiotin -> 2 L-Methionine + BIOT + 2 5'-Deoxyadenosine  (cytosol)

340. L-Histidinal:NAD+ oxidoreductase, EC 1.1.1.23
   2 NADH + H+ + L-Histidine -> H2O + 2 NAD + L-Histidinal  (cytosol)

341. 2-Lysophosphatidylcholine acylhydrolase, EC 3.1.1.5
   2 H2O + Lecithin -> 2 Carboxylic acid + 2 H+ + Glycerophosphocholine  (cytosol)

342. Phosphatidylcholine 2-acylhydrolase, EC 3.1.1.4
   H2O + Lecithin -> Carboxylic acid + H+ + 2-Lysolecithin  (cytosol)

343. Phosphatidylcholine 1-acylhydrolase, EC 3.1.1.32
   H2O + Lecithin -> Carboxylic acid + H+ + 3-Lysolecithin  (cytosol)

344. 2-Acyl-sn-glycero-3-phosphocholine acylhydrolase, EC 3.1.1.5
   H2O + 3-Lysolecithin -> Carboxylic acid + H+ + Glycerophosphocholine  (cytosol)

345. Phosphatidylcholine:retinol-(cellular-retinol-binding-protein), EC 2.3.1.135
   Lecithin + Retinol-(cellular-retinol-binding-protein) <-> 3-Lysolecithin + Retinyl-ester-(cellular-retinol-binding-protein)  (cytosol)

346. (S)-2-Hydroxy-acid:oxygen 2-oxidoreductase, EC 1.1.3.15
   O2 + (S)-2-Hydroxyacid -> H2O2 + 2-Oxo acid  (cytosol)

347. rxn05778, EC 1.4.1.1, 1.4.1.2, 1.4.1.3, 1.4.1.4, 1.4.1.5, 1.4.1.7, 1.4.1.8, 1.4.1.9, 1.4.1.10, 1.4.1.12, 1.4.1.15, 1.4.1.19, 1.4.1.20
   NADH + NH3 + 2-Oxo acid -> H2O + NAD + alpha-Amino acid  (cytosol)

348. rxn05779, EC 1.4.1.1, 1.4.1.2, 1.4.1.3, 1.4.1.4, 1.4.1.5, 1.4.1.7, 1.4.1.8, 1.4.1.9, 1.4.1.10, 1.4.1.12, 1.4.1.15, 1.4.1.19, 1.4.1.20
   NADPH + NH3 + 2-Oxo acid -> H2O + NADP + alpha-Amino acid  (cytosol)

349. acyl-[acyl-carrier-protein]:NAD+ oxidoreductase, EC 1.3.1.9
   NADH + H+ + trans-2,3-Dehydroacyl-[acyl-carrier protein] -> NAD + Acyl-[acyl-carrier protein]  (cytosol)